Pathway: Terpenoid backbone biosynthesis - Borrelia parkeri
KEGG pathway bpak00900
Organism: Borrelia parkeri (Prokaryotes > Bacteria > Spirochaetota > Borrelia)
The steps and any description are KEGG's general ones. This genome's genes are matched to them by orthology.
Class: Metabolism > Metabolism of terpenoids and polyketides

Terpenoids, also known as isoprenoids, are a large class of natural products consisting of isoprene (C5) units. There are two biosynthetic pathways, the mevalonate pathway and the non-mevalonate pathway or the MEP/DOXP pathway, for the terpenoid building blocks: isopentenyl diphosphate (IPP) and dimethylallyl diphosphate (DMAPP). The action of prenyltransferases then generates higher-order building blocks: geranyl diphosphate (GPP), farsenyl diphosphate (FPP), and geranylgeranyl diphosphate (GGPP), which are the precursors of monoterpenoids (C10), sesquiterpenoids (C15), and diterpenoids (C20), respectively. Condensation of these building blocks gives rise to the precursors of sterols (C30) and carotenoids (C40). The MEP/DOXP pathway is absent in higher animals and fungi, but in green plants the MEP/DOXP and mevalonate pathways co-exist in separate cellular compartments. The MEP/DOXP pathway, operating in the plastids, is responsible for the formation of essential oil monoterpenes and linalyl acetate, some sesquiterpenes, diterpenes, and carotenoids and phytol. The mevalonate pathway, operating in the cytosol, gives rise to triterpenes, sterols, and most sesquiterpenes.

## C5 isoprenoid biosynthesis, mevalonate pathway (module M00095, partly present)
1. Acetyl-CoA <=> Acetoacetyl-CoA. 2 Acetyl-CoA <=> CoA + Acetoacetyl-CoA (R00238, EC 2.3.1.9). Catalysed by acetyl-CoA C-acetyltransferase: X966_00535.
2. Acetoacetyl-CoA + Acetyl-CoA => (S)-3-Hydroxy-3-methylglutaryl-CoA. (S)-3-Hydroxy-3-methylglutaryl-CoA + CoA <=> Acetyl-CoA + H2O + Acetoacetyl-CoA (R01978, EC 2.3.3.10). Catalysed by hydroxymethylglutaryl-CoA synthase: X966_03470.
3. (S)-3-Hydroxy-3-methylglutaryl-CoA => (R)-Mevalonate. Reaction R02082. No gene is listed for this step.
4. (R)-Mevalonate => (R)-5-Phosphomevalonate. ATP + (R)-Mevalonate <=> ADP + (R)-5-Phosphomevalonate (R02245, EC 2.7.1.36). Catalysed by mevalonate kinase: X966_03495.
5. (R)-5-Phosphomevalonate => (R)-5-Diphosphomevalonate. ATP + (R)-5-Phosphomevalonate <=> ADP + (R)-5-Diphosphomevalonate (R03245, EC 2.7.4.2). Catalysed by phosphomevalonate kinase: X966_03490.
6. (R)-5-Diphosphomevalonate => Isopentenyl diphosphate. ATP + (R)-5-Diphosphomevalonate <=> ADP + Orthophosphate + Isopentenyl diphosphate + CO2 (R01121, EC 4.1.1.33). Catalysed by diphosphomevalonate decarboxylase: X966_03485.
7. Isopentenyl diphosphate <=> Dimethylallyl diphosphate (R01123, EC 5.3.3.2). Catalysed by isopentenyl-diphosphate Delta-isomerase: X966_03475.

## Further reactions
- (S)-3-Hydroxy-3-methylglutaryl-CoA <=> (R)-Mevalonate. (R)-Mevalonate + CoA + 2 NAD+ <=> (S)-3-Hydroxy-3-methylglutaryl-CoA + 2 NADH + 2 H+ (R02081, EC 1.1.1.88). Catalysed by hydroxymethylglutaryl-CoA reductase: X966_03480.
- trans,trans-Farnesyl diphosphate => di-trans,poly-cis-Undecaprenyl diphosphate. trans,trans-Farnesyl diphosphate + 8 Isopentenyl diphosphate <=> di-trans,poly-cis-Undecaprenyl diphosphate + 8 Diphosphate (R06447, EC 2.5.1.31). Catalysed by undecaprenyl diphosphate synthase: X966_00590.
- trans,trans-Farnesyl diphosphate => all-trans-Octaprenyl diphosphate. trans,trans-Farnesyl diphosphate + 5 Isopentenyl diphosphate <=> all-trans-Octaprenyl diphosphate + 5 Diphosphate (R09248, EC 2.5.1.90). Catalysed by octaprenyl-diphosphate synthase: X966_01580.
